RNA processing > RNA modification > pseudouridylation > tRNA pseudouridine synthase (TruB)
Musa acuminata, MapMan bin assignment (PLAZA 5.0)

Identifier: 16.5.3.2
Parent bin: RNA processing > RNA modification > pseudouridylation

Genes assigned to this bin (1):
- Ma06_g08300
